Retinol metabolism in Aythya fuligula

Class: Cofactor metabolism. Proteins placed by automatic annotation (unreviewed entries).

Member: NADP-retinol dehydrogenase (EC 1.1.1.300). Genes: RDH10 (A0A6J3CMT8)
  all-trans-retinol + NADP(+) = all-trans-retinal + NADPH + H(+) [RHEA:25033]
